Malonyl-CoA biosynthesis in Lacrimispora celerecrescens

Class: Lipid metabolism. Proteins placed by automatic annotation (unreviewed entries).

Sub-pathway: malonyl-CoA from acetyl-CoA
Step 1 of 1: biotin carboxylase (EC 6.3.4.14). Genes: IO98_14540 (A0A084JKN4)
  N(6)-biotinyl-L-lysyl-[protein] + hydrogencarbonate + ATP = N(6)-carboxybiotinyl-L-lysyl-[protein] + ADP + phosphate + H(+) [RHEA:13501]
Step 1 of 1: acetyl-CoA carboxytransferase (EC 2.1.3.15). Genes: accD (IO98_14545, A0A084JKN5)
  N(6)-carboxybiotinyl-L-lysyl-[protein] + acetyl-CoA = N(6)-biotinyl-L-lysyl-[protein] + malonyl-CoA [RHEA:54728]
